# Acinetobacter baumannii ATCC 19606

Carbohydrate-active enzymes of this genome, by CAZy family (locus or protein name [GenBank protein]).
Taxonomy ID: 470
Lineage: cellular organisms; Bacteria; Pseudomonadati; Pseudomonadota; Gammaproteobacteria; Moraxellales; Moraxellaceae; Acinetobacter; Acinetobacter calcoaceticus/baumannii complex
Glycoside Hydrolases (GH) in 20 proteins; GlycosylTransferases (GT) in 23 proteins; Carbohydrate Esterases (CE) in 4 proteins; Carbohydrate-Binding Modules (CBM) in 4 proteins

GH3
  ATCC19606_33100 (NagZ) (fragment) [BCB00975.1]
GH19
  ATCC19606_01120 [BCA97776.1]
GH23
  ATCC19606_07810 (YfhD) [BCA98445.1]
  ATCC19606_36080 (Slt_2) [BCB01273.1]
  ATCC19606_04580 (Slt_1) [BCA98122.1]
  ATCC19606_07780 (VII) [BCA98442.1]
  ATCC19606_24030 [BCB00068.1]
GH23+CBM50+CBM50+CBM50+CBM50+CBM50+CBM50+CBM50+CBM50
  ATCC19606_27070 (MltD) [BCB00372.1]
GH24
  ATCC19606_11620 [BCA98826.1]
GH25
  ATCC19606_35990 (YegX) [BCB01264.1]
GH103
  ATCC19606_10790 (Mltb_1) [BCA98743.1]
  ATCC19606_38390 (Mltb_2) [BCB01504.1]
GH108
  ATCC19606_25320 [BCB00197.1]
  ATCC19606_23950 [BCB00060.1]
  ATCC19606_24510 [BCB00116.1]
  ATCC19606_24630 [BCB00128.1]
  ATCC19606_27330 [BCB00398.1]
GHnc
  ATCC19606_08770 [BCA98541.1]
  ATCC19606_10780 [BCA98742.1]
GT2
  ATCC19606_37260 (fragment) [BCB01391.1]
  ATCC19606_37250 (fragment) [BCB01390.1]
  ATCC19606_05280 (LpsC) [BCA98192.1]
  ATCC19606_08180 [BCA98482.1]
  ATCC19606_09240 (IcaA) [BCA98588.1]
  ATCC19606_12430 [BCA98907.1]
  ATCC19606_13300 (Pgac_1) [BCA98994.1]
  ATCC19606_29100 (Pgac_2) [BCB00575.1]
GT4
  ATCC19606_37270 (fragment) [BCB01392.1]
  ATCC19606_05290 (LpsE) [BCA98193.1]
  ATCC19606_33080 [BCB00973.1]
  ATCC19606_33800 (LpsB) [BCB01045.1]
GT19
  ATCC19606_18850 (LpxB) [BCA99549.1]
GT20
  ATCC19606_30760 (fragment) [BCB00741.1]
  ATCC19606_30770 (fragment) [BCB00742.1]
GT25
  ATCC19606_05310 [BCA98195.1]
GT28
  ATCC19606_01410 (MurG) [BCA97805.1]
GT30
  ATCC19606_01650 (KdtA) [BCA97829.1]
GT51
  ATCC19606_02900 (PonA) [BCA97954.1]
  ATCC19606_11930 (MrcB) [BCA98857.1]
  ATCC19606_28570 (MtgA) [BCB00522.1]
GT119
  ATCC19606_10800 (RodA) [BCA98744.1]
  ATCC19606_35530 (FtsW) [BCB01218.1]
CE4
  ATCC19606_01270 (Cda1) [BCA97791.1]
  ATCC19606_13290 (Pgab_1) [BCA98993.1]
CE4+GH153
  ATCC19606_29110 (Pgab_2) [BCB00576.1]
CE11
  ATCC19606_01470 (LpxC) [BCA97811.1]
CBM50
  ATCC19606_09810 (NlpD) [BCA98645.1]
  ATCC19606_30570 (YgaU) [BCB00722.1]
  ATCC19606_36170 [BCB01282.1]